Pathway: Fatty acid biosynthesis - Chryseobacterium cucumeris
KEGG pathway ccuc00061
Organism: Chryseobacterium cucumeris (Prokaryotes > Bacteria > Bacteroidota > Chryseobacterium)
The steps and any description are KEGG's general ones. This genome's genes are matched to them by orthology.
Only part of this genome's gene assignments is listed here.
Class: Metabolism > Lipid metabolism

Fatty acid biosynthesis, elongation (module M00083, complete in this genome)
1. Acetyl-[acyl-carrier protein] + Malonyl-[acyl-carrier protein] => Acetoacetyl-[acp]. Acetyl-[acyl-carrier protein] + Malonyl-[acyl-carrier protein] <=> Acetoacetyl-[acp] + CO2 + Acyl-carrier protein (R04355, EC 2.3.1.41). Catalysed by 3-oxoacyl-[acyl-carrier-protein] synthase I: JNG87_17210.
2. Acetoacetyl-[acp] <=> (3R)-3-Hydroxybutanoyl-[acyl-carrier protein]. (3R)-3-Hydroxybutanoyl-[acyl-carrier protein] + NADP+ <=> Acetoacetyl-[acp] + NADPH + H+ (R04533, EC 1.1.1.100). Catalysed by 3-oxoacyl-[acyl-carrier protein] reductase: fabG (JNG87_05125).
3. (3R)-3-Hydroxybutanoyl-[acyl-carrier protein] <=> But-2-enoyl-[acyl-carrier protein]. Reaction R04428.
4. But-2-enoyl-[acyl-carrier protein] <=> Butyryl-[acp]. Reaction R04429 or R04430.
5. Butyryl-[acp] + Malonyl-[acyl-carrier protein] => 3-Oxohexanoyl-[acp]. Butyryl-[acp] + Malonyl-[acyl-carrier protein] <=> 3-Oxohexanoyl-[acp] + CO2 + Acyl-carrier protein (R04952, EC 2.3.1.41). Catalysed by 3-oxoacyl-[acyl-carrier-protein] synthase I: JNG87_17210.
6. 3-Oxohexanoyl-[acp] <=> (3R)-3-Hydroxyhexanoyl-[acyl-carrier protein]. (3R)-3-Hydroxyhexanoyl-[acyl-carrier protein] + NADP+ <=> 3-Oxohexanoyl-[acp] + NADPH + H+ (R04953, EC 1.1.1.100). Catalysed by 3-oxoacyl-[acyl-carrier protein] reductase: fabG.
7. (3R)-3-Hydroxyhexanoyl-[acyl-carrier protein] <=> trans-Hex-2-enoyl-[acp]. Reaction R04954.
8. trans-Hex-2-enoyl-[acp] <=> Hexanoyl-[acp]. Reaction R04955 or R04956.
9. Hexanoyl-[acp] + Malonyl-[acyl-carrier protein] => 3-Oxooctanoyl-[acp]. Hexanoyl-[acp] + Malonyl-[acyl-carrier protein] <=> 3-Oxooctanoyl-[acp] + CO2 + Acyl-carrier protein (R04957, EC 2.3.1.41). Catalysed by 3-oxoacyl-[acyl-carrier-protein] synthase I: JNG87_17210.
10. 3-Oxooctanoyl-[acp] <=> (3R)-3-Hydroxyoctanoyl-[acyl-carrier protein]. (3R)-3-Hydroxyoctanoyl-[acyl-carrier protein] + NADP+ <=> 3-Oxooctanoyl-[acp] + NADPH + H+ (R04536, EC 1.1.1.100). Catalysed by 3-oxoacyl-[acyl-carrier protein] reductase: fabG.
11. (3R)-3-Hydroxyoctanoyl-[acyl-carrier protein] <=> trans-Oct-2-enoyl-[acp]. Reaction R04537.
12. trans-Oct-2-enoyl-[acp] <=> Octanoyl-[acp]. Reaction R04958 or R04959.
13. Octanoyl-[acp] + Malonyl-[acyl-carrier protein] => 3-Oxodecanoyl-[acp]. Octanoyl-[acp] + Malonyl-[acyl-carrier protein] <=> 3-Oxodecanoyl-[acp] + CO2 + Acyl-carrier protein (R04960, EC 2.3.1.41). Catalysed by 3-oxoacyl-[acyl-carrier-protein] synthase I: JNG87_17210.
14. 3-Oxodecanoyl-[acp] <=> (3R)-3-Hydroxydecanoyl-[acyl-carrier protein]. (3R)-3-Hydroxydecanoyl-[acyl-carrier protein] + NADP+ <=> 3-Oxodecanoyl-[acp] + NADPH (R04534, EC 1.1.1.100). Catalysed by 3-oxoacyl-[acyl-carrier protein] reductase: fabG.
15. (3R)-3-Hydroxydecanoyl-[acyl-carrier protein] <=> trans-Dec-2-enoyl-[acp]. Reaction R04535.
16. trans-Dec-2-enoyl-[acp] <=> Decanoyl-[acp]. Reaction R04961 or R04962.
17. Decanoyl-[acp] + Malonyl-[acyl-carrier protein] => 3-Oxododecanoyl-[acp]. Decanoyl-[acp] + Malonyl-[acyl-carrier protein] <=> 3-Oxododecanoyl-[acp] + CO2 + Acyl-carrier protein (R04963, EC 2.3.1.41). Catalysed by 3-oxoacyl-[acyl-carrier-protein] synthase I: JNG87_17210.
18. 3-Oxododecanoyl-[acp] <=> (3R)-3-Hydroxydodecanoyl-[acyl-carrier protein]. (3R)-3-Hydroxydodecanoyl-[acyl-carrier protein] + NADP+ <=> 3-Oxododecanoyl-[acp] + NADPH + H+ (R04964, EC 1.1.1.100). Catalysed by 3-oxoacyl-[acyl-carrier protein] reductase: fabG.
19. (3R)-3-Hydroxydodecanoyl-[acyl-carrier protein] <=> trans-Dodec-2-enoyl-[acp]. Reaction R04965.
20. trans-Dodec-2-enoyl-[acp] <=> Dodecanoyl-[acyl-carrier protein]. Reaction R04724 or R04725.
21. Dodecanoyl-[acyl-carrier protein] + Malonyl-[acyl-carrier protein] => 3-Oxotetradecanoyl-[acp]. Dodecanoyl-[acyl-carrier protein] + Malonyl-[acyl-carrier protein] <=> 3-Oxotetradecanoyl-[acp] + CO2 + Acyl-carrier protein (R04726, EC 2.3.1.41). Catalysed by 3-oxoacyl-[acyl-carrier-protein] synthase I: JNG87_17210.
22. 3-Oxotetradecanoyl-[acp] <=> (3R)-3-Hydroxytetradecanoyl-[acyl-carrier protein]. (3R)-3-Hydroxytetradecanoyl-[acyl-carrier protein] + NADP+ <=> 3-Oxotetradecanoyl-[acp] + NADPH + H+ (R04566, EC 1.1.1.100). Catalysed by 3-oxoacyl-[acyl-carrier protein] reductase: fabG.
23. (3R)-3-Hydroxytetradecanoyl-[acyl-carrier protein] <=> trans-Tetradec-2-enoyl-[acp]. Reaction R04568.
24. trans-Tetradec-2-enoyl-[acp] <=> Tetradecanoyl-[acp]. Reaction R04966 or R04967.
25. Tetradecanoyl-[acp] + Malonyl-[acyl-carrier protein] => 3-Oxohexadecanoyl-[acp]. Tetradecanoyl-[acp] + Malonyl-[acyl-carrier protein] <=> 3-Oxohexadecanoyl-[acp] + CO2 + Acyl-carrier protein (R04968, EC 2.3.1.41). Catalysed by 3-oxoacyl-[acyl-carrier-protein] synthase I: JNG87_17210.
26. 3-Oxohexadecanoyl-[acp] <=> (3R)-3-Hydroxypalmitoyl-[acyl-carrier protein]. (3R)-3-Hydroxypalmitoyl-[acyl-carrier protein] + NADP+ <=> 3-Oxohexadecanoyl-[acp] + NADPH + H+ (R04543, EC 1.1.1.100). Catalysed by 3-oxoacyl-[acyl-carrier protein] reductase: fabG.
27. (3R)-3-Hydroxypalmitoyl-[acyl-carrier protein] <=> trans-Hexadec-2-enoyl-[acp]. Reaction R04544.
28. trans-Hexadec-2-enoyl-[acp] <=> Hexadecanoyl-[acp]. Reaction R04969 or R04970.

Further reactions
  Acetyl-CoA <=> Malonyl-CoA. ATP + Acetyl-CoA + HCO3- <=> ADP + Orthophosphate + Malonyl-CoA (R00742, EC 6.4.1.2). Catalysed by acetyl-CoA carboxylase, biotin carboxylase subunit: accC (JNG87_02730); acetyl-CoA carboxylase carboxyl transferase subunit beta: accD (JNG87_04840); acetyl-CoA carboxylase biotin carboxyl carrier protein: accB (JNG87_02725).
  Malonyl-CoA => Malonyl-[acyl-carrier protein]. Malonyl-CoA + Acyl-carrier protein <=> CoA + Malonyl-[acyl-carrier protein] (R01626, EC 2.3.1.39). Catalysed by [acyl-carrier-protein] S-malonyltransferase: fabD (JNG87_03160).
  Acyl-[acyl-carrier protein] + Malonyl-[acyl-carrier protein] => 3-Oxoacyl-[acyl-carrier protein]. Acyl-[acyl-carrier protein] + Malonyl-[acyl-carrier protein] <=> 3-Oxoacyl-[acyl-carrier protein] + CO2 + Acyl-carrier protein (R02768, EC 2.3.1.41). Catalysed by 3-oxoacyl-[acyl-carrier-protein] synthase I: JNG87_17210.
  3-Oxoacyl-[acyl-carrier protein] <=> (3R)-3-Hydroxyacyl-[acyl-carrier protein]. (3R)-3-Hydroxyacyl-[acyl-carrier protein] + NADP+ <=> 3-Oxoacyl-[acyl-carrier protein] + NADPH + H+ (R02767, EC 1.1.1.100). Catalysed by 3-oxoacyl-[acyl-carrier protein] reductase: fabG.
  Hexadecanoyl-[acp] + Malonyl-[acyl-carrier protein] => 3-Oxostearoyl-[acp]. Hexadecanoyl-[acp] + Malonyl-[acyl-carrier protein] <=> 3-Oxostearoyl-[acp] + Acyl-carrier protein + CO2 (R07762, EC 2.3.1.41). Catalysed by 3-oxoacyl-[acyl-carrier-protein] synthase I: JNG87_17210.
  3-Oxostearoyl-[acp] <=> (3R)-3-Hydroxyoctadecanoyl-[acyl-carrier protein]. 3-Oxostearoyl-[acp] + NADPH + H+ <=> (3R)-3-Hydroxyoctadecanoyl-[acyl-carrier protein] + NADP+ (R07763, EC 1.1.1.100). Catalysed by 3-oxoacyl-[acyl-carrier protein] reductase: fabG.

Modules complete in this genome
  Fatty acid biosynthesis, elongation (M00083)
